Organism: Rhizobium skierniewicense. Proteins placed by automatic annotation (unreviewed entries).

Sub-pathway: UDP from UMP (UMPK route)
Step 1 of 1: UMP kinase (EC 2.7.4.22). Genes: pyrH (GGQ73_003751, A0A7W6G3F6)
  UMP + ATP = UDP + ADP [RHEA:24400]

Sub-pathway: CTP from UDP
Step 2 of 2: CTP synthase (glutamine hydrolyzing) (EC 6.3.4.2). Genes: pyrG (GGQ73_003718, A0A7W6CD90)
  UTP + L-glutamine + ATP + H2O = CTP + L-glutamate + ADP + phosphate + 2 H(+) [RHEA:26426]
  UTP + NH4(+) + ATP = CTP + ADP + phosphate + 2 H(+) [RHEA:16597]
  L-glutamine + H2O = L-glutamate + NH4(+) [RHEA:15889]

Pathway: CTP biosynthesis via de novo pathway (pyrimidine metabolism) in Rhizobium skierniewicense.
